Lipid IV(A) biosynthesis in Rubripirellula reticaptiva

Class: Glycolipid biosynthesis. Proteins placed by automatic annotation (unreviewed entries).

Sub-pathway: lipid IV(A) from (3R)-3-hydroxytetradecanoyl-[acyl-carrier-protein] and UDP-N-acetyl-alpha-D-glucosamine
Step 2 of 6: UDP-3-O-acyl-N-acetylglucosamine deacetylase (EC 3.5.1.108). Genes: lpxC (Poly59_46250, A0A5C6EDJ3)
  a UDP-3-O-[(3R)-3-hydroxyacyl]-N-acetyl-alpha-D-glucosamine + H2O = a UDP-3-O-[(3R)-3-hydroxyacyl]-alpha-D-glucosamine + acetate [RHEA:67816]
Step 6 of 6: tetraacyldisaccharide 4'-kinase (EC 2.7.1.130). Genes: lpxK (Poly59_13470, A0A5C6F396)
  a lipid A disaccharide + ATP = a lipid IVA + ADP + H(+) [RHEA:67840]
